Menaquinone biosynthesis in Chelativorans AA-79

Genome GCF_029457495.1 (Alphaproteobacteria); 5 of 12 orthologous groups present.

- MenH, 2-succinyl-6-hydroxy-2,4-cyclohexadiene-1-carboxylate synthase (COG0596; EC 4.2.99.20): PVE73_RS12290 (WP_277367186.1, 291 aa), PVE73_RS12985 (WP_277367446.1, 251 aa), PVE73_RS17780 (WP_277363523.1, 246 aa), PVE73_RS17820 (WP_277363530.1, 282 aa), PVE73_RS18175 (WP_277363591.1, 280 aa), PVE73_RS18495 (WP_277363647.1, 280 aa), PVE73_RS18985 (WP_277363737.1, 255 aa), PVE73_RS19625 (WP_277363852.1, 287 aa), PVE73_RS20400 (WP_277363997.1, 262 aa), PVE73_RS22035 (WP_277364300.1, 283 aa), PVE73_RS22040 (WP_277364301.1, 274 aa), PVE73_RS26310 (WP_277367747.1, 278 aa)
  5-enolpyruvoyl-6-hydroxy-2-succinyl-cyclohex-3-ene-1-carboxylate = (1R,6R)-6-hydroxy-2-succinyl-cyclohexa-2,4-diene-1-carboxylate + pyruvate
- MenE/FadK, O-succinylbenzoic acid-CoA ligase (COG0318; EC 6.2.1.26): PVE73_RS00055 (WP_277367589.1, 755 aa), PVE73_RS01355 (WP_277365222.1, 505 aa), PVE73_RS06180 (WP_277366110.1, 619 aa), PVE73_RS06595 (WP_277366189.1, 514 aa), PVE73_RS08385 (WP_277366499.1, 517 aa), PVE73_RS09560 (WP_277367399.1, 530 aa), PVE73_RS09660 (WP_277366729.1, 507 aa), PVE73_RS26325 (WP_277367750.1, 527 aa)
  2-succinylbenzoate + ATP + CoA = 2-succinylbenzoyl-CoA + AMP + diphosphate
- FadM, 1,4-dihydroxy-2-naphthoyl-CoA hydrolase (COG0824; EC 3.1.2.28): PVE73_RS01560 (WP_277365260.1, 138 aa), PVE73_RS03230 (WP_277365566.1, 155 aa), PVE73_RS24095 (WP_277364668.1, 181 aa)
  1,4-dihydroxy-2-naphthoyl-CoA + H2O = 1,4-dihydroxy-2-naphthoate + CoA + H(+)
- Add, 6-amino-6-deoxyfutalosine deaminase (COG1816; EC 3.5.4.40): PVE73_RS00930 (WP_277365145.1, 326 aa)
  6-amino-6-deoxyfutalosine + H2O + H(+) = futalosine + NH4(+)
- MtnN, Futalosine hydrolase (COG0775; EC 3.2.2.26): PVE73_RS16525 (WP_277363292.1, 499 aa), PVE73_RS24275 (WP_277364701.1, 213 aa)
  futalosine + H2O = dehypoxanthine futalosine + hypoxanthine
Not found in this genome: MenF (COG1169), MenD (COG1165), MenC (COG1441), MenB (COG0447), MenA (COG1575), MqnA (COG1427), MqnD (COG2107)
